Pyridoxal 5'-phosphate salvage in Citrobacter arsenatis

Class: Cofactor metabolism. Proteins placed by automatic annotation (unreviewed entries).

Sub-pathway: pyridoxal 5'-phosphate from pyridoxal
Step 1 of 1: pyridoxal kinase (EC 2.7.1.35). Genes: pdxY (E1B03_12635, A0A4P6WMC7)
  pyridoxal + ATP = pyridoxal 5'-phosphate + ADP + H(+) [RHEA:10224]

Sub-pathway: pyridoxal 5'-phosphate from pyridoxine 5'-phosphate
Step 1 of 1: pyridoxal 5'-phosphate synthase (EC 1.4.3.5). Genes: pdxH (E1B03_12625, A0A4P6WJY1)
  pyridoxine 5'-phosphate + O2 = pyridoxal 5'-phosphate + H2O2 [RHEA:15149]
  pyridoxamine 5'-phosphate + O2 + H2O = pyridoxal 5'-phosphate + H2O2 + NH4(+) [RHEA:15817]
